Organism: Schrenkiella parvula
Source: MapMan bin assignment (PLAZA 5.0)

Recombinase (3):
Sp3g08420, Sp5g34100, Sp3g32870

Translocase (1):
Sp2g12880

RecA-activity modulator (1):
Sp3g11440

RecA-activity effector (1):
Sp6g12440

Regulatory factor (1):
Sp3g22130

MapMan bin: Cell cycle organisation > organellar DNA replication > genome stability maintenance
Identifier: 13.5.8
Parent bin: Cell cycle organisation > organellar DNA replication
Child terms with annotated genes: Cell cycle organisation > organellar DNA replication > genome stability maintenance > recombinase (RecA) (3); Cell cycle organisation > organellar DNA replication > genome stability maintenance > DNA translocase (RecG) (1); Cell cycle organisation > organellar DNA replication > genome stability maintenance > RecA-activity modulator (RecX) (1); Cell cycle organisation > organellar DNA replication > genome stability maintenance > RecA-activity effector (RadA) (1); Cell cycle organisation > organellar DNA replication > genome stability maintenance > regulatory factor (MSH1) (1)
